# Nicotinate and nicotinamide metabolism - Mycobacterium paraintracellulare
KEGG pathway mir00760
Organism: Mycobacterium paraintracellulare (Prokaryotes > Bacteria > Actinomycetota > Mycobacterium)
The steps and any description are KEGG's general ones. This genome's genes are matched to them by orthology.
Class: Metabolism > Metabolism of cofactors and vitamins

NAD biosynthesis, aspartate => quinolinate => NAD (module M00115, complete in this genome)
1. L-Aspartate => Iminoaspartate. L-Aspartate + Oxygen <=> Iminoaspartate + Hydrogen peroxide (R00481, EC 1.4.3.16). Catalysed by L-aspartate oxidase: OCQ_30990.
2. Iminoaspartate => Quinolinate. Quinolinate + 2 H2O + Orthophosphate <=> Iminoaspartate + Glycerone phosphate (R04292, EC 2.5.1.72). Catalysed by quinolinate synthase: OCQ_31000.
3. Quinolinate => Nicotinate D-ribonucleotide. Nicotinate D-ribonucleotide + Diphosphate + CO2 <=> Quinolinate + 5-Phospho-alpha-D-ribose 1-diphosphate (R03348, EC 2.4.2.19). Catalysed by nicotinate-nucleotide pyrophosphorylase (carboxylating): OCQ_30980.
4. Nicotinate D-ribonucleotide <=> Deamino-NAD+. ATP + Nicotinate D-ribonucleotide <=> Diphosphate + Deamino-NAD+ (R03005, EC 2.7.7.18). Catalysed by nicotinate-nucleotide adenylyltransferase: OCQ_15680.
5. Deamino-NAD+ => NAD+. ATP + Deamino-NAD+ + L-Glutamine + H2O <=> AMP + Diphosphate + NAD+ + L-Glutamate (R00257, EC 6.3.5.1). Catalysed by NAD+ synthase (glutamine-hydrolysing): OCQ_15600.

Further reactions
* Succinate semialdehyde => Succinate. Succinate semialdehyde + NAD+ + H2O <=> Succinate + NADH + H+ (R00713, EC 1.2.1.16). Catalysed by succinate-semialdehyde dehydrogenase / glutarate-semialdehyde dehydrogenase: OCQ_27600, OCQ_49500.
* Succinate semialdehyde => Succinate. Succinate semialdehyde + NADP+ + H2O <=> Succinate + NADPH + H+ (R00714, EC 1.2.1.16, 1.2.1.79). Catalysed by succinate-semialdehyde dehydrogenase / glutarate-semialdehyde dehydrogenase: OCQ_27600, OCQ_49500.
* Nicotinate D-ribonucleotide <=> Nicotinate. Nicotinate D-ribonucleotide + Diphosphate + ADP + Orthophosphate <=> Nicotinate + 5-Phospho-alpha-D-ribose 1-diphosphate + ATP + H2O + H+ (R01724, EC 6.3.4.21). Catalysed by nicotinate phosphoribosyltransferase: OCQ_13820.
* Nicotinate D-ribonucleoside <=> Nicotinate. Nicotinate D-ribonucleoside + Orthophosphate <=> Nicotinate + alpha-D-Ribose 1-phosphate + H+ (R02295, EC 2.4.2.1). Catalysed by purine-nucleoside phosphorylase: OCQ_42780.
* Deamino-NAD+ => Nicotinate D-ribonucleotide. Deamino-NAD+ + H2O <=> AMP + Nicotinate D-ribonucleotide (R03004, EC 3.6.1.22, 3.6.1.9). Catalysed by NAD+ diphosphatase: OCQ_41150; nucleoside triphosphate diphosphatase: OCQ_10600.
* Nicotinamide => Nicotinate. Nicotinamide + H2O <=> Nicotinate + Ammonia (R01268, EC 3.5.1.19). Catalysed by nicotinamidase/pyrazinamidase: OCQ_23280.
* NAD+ => Nicotinamide D-ribonucleotide. NAD+ + H2O <=> AMP + Nicotinamide D-ribonucleotide (R00103, EC 3.6.1.22, 3.6.1.9). Catalysed by NAD+ diphosphatase: OCQ_41150; nucleoside triphosphate diphosphatase: OCQ_10600.
* Nicotinamide D-ribonucleotide <=> NAD+. ATP + Nicotinamide D-ribonucleotide <=> Diphosphate + NAD+ (R00137, EC 2.7.7.18). Catalysed by nicotinate-nucleotide adenylyltransferase: OCQ_15680.
* NAD+ => NADP+. ATP + NAD+ <=> ADP + NADP+ (R00104, EC 2.7.1.23). Catalysed by NAD+ kinase: OCQ_29850.
* NAD+ <=> NADP+. NADPH + NAD+ <=> NADP+ + NADH (R00112, EC 1.6.1.1). Catalysed by NAD(P) transhydrogenase: OCQ_35560.
* NAD+ => Nicotinamide. NAD+ + Histone N6-acetyl-L-lysine + H2O <=> Nicotinamide + Histone-L-lysine + O-Acetyl-ADP-ribose + H+ (R10633, EC 2.3.1.286). Catalysed by NAD-dependent protein deacetylase/lipoamidase: OCQ_12020.
* NAD+ => Nicotinamide. NAD+ + Protein N6-acetyl-L-lysine + H2O <=> Nicotinamide + Protein lysine + O-Acetyl-ADP-ribose + H+ (R10634, EC 2.3.1.286). Catalysed by NAD-dependent protein deacetylase/lipoamidase: OCQ_12020.
* NAD+ <=> NADP+. NADPH + NAD+ + H+ <=> NADP+ + NADH + H+ (R13176, EC 7.1.1.1). Catalysed by proton-translocating NAD(P)+ transhydrogenase subunit alpha: OCQ_50670, OCQ_50680; proton-translocating NAD(P)+ transhydrogenase subunit beta: OCQ_50660.
* Nicotinamide-beta-riboside <=> Nicotinamide. Nicotinamide-beta-riboside + Orthophosphate <=> Nicotinamide + alpha-D-Ribose 1-phosphate (R02294, EC 2.4.2.1). Catalysed by purine-nucleoside phosphorylase: OCQ_42780.

Modules complete in this genome
* NAD biosynthesis, aspartate => quinolinate => NAD (M00115)
